Organism: Slackia equolifaciens. Proteins placed by automatic annotation (unreviewed entries).

Sub-pathway: L-valine from pyruvate
Step 1 of 4: acetolactate synthase (EC 2.2.1.6). Genes: DMP06_06030 (A0A3N0AZJ6), ilvB (DMP06_06025, A0A3N0B0B8)
  2 pyruvate + H(+) = (2S)-2-acetolactate + CO2 [RHEA:25249]
Step 2 of 4: ketol-acid reductoisomerase (NADP(+)) (EC 1.1.1.86); ketol-acid reductoisomerase [NAD(P)(+)] (EC 1.1.1.383). Genes: ilvC (DMP06_06035, A0A3N0AZJ3)
  (2R)-2,3-dihydroxy-3-methylbutanoate + NADP(+) = (2S)-2-acetolactate + NADPH + H(+) [RHEA:22068]
  (2R,3R)-2,3-dihydroxy-3-methylpentanoate + NADP(+) = (S)-2-ethyl-2-hydroxy-3-oxobutanoate + NADPH + H(+) [RHEA:13493]
Step 3 of 4: dihydroxy-acid dehydratase (EC 4.2.1.9). Genes: ilvD (DMP06_06020, A0A3N0B0F8)
  (2R,3R)-2,3-dihydroxy-3-methylpentanoate = (S)-3-methyl-2-oxopentanoate + H2O [RHEA:27694]
  (2R)-2,3-dihydroxy-3-methylbutanoate = 3-methyl-2-oxobutanoate + H2O [RHEA:24809]
Step 4 of 4: branched-chain-amino-acid transaminase (EC 2.6.1.42). Genes: DMP06_05485 (A0A3N0B1B1)
  L-leucine + 2-oxoglutarate = 4-methyl-2-oxopentanoate + L-glutamate [RHEA:18321]
  L-valine + 2-oxoglutarate = 3-methyl-2-oxobutanoate + L-glutamate [RHEA:24813]
  L-isoleucine + 2-oxoglutarate = (S)-3-methyl-2-oxopentanoate + L-glutamate [RHEA:24801]

Pathway: L-valine biosynthesis (amino-acid biosynthesis) in Slackia equolifaciens.
